9755 (GEMsforTrophicLevels): Transport reactions (part 4 of 19)
Organism: Physeter macrocephalus
4143 reactions and 602 genes.

- HCO3- [cytosol] + Ursodeoxycholic acid 3-sulfate [extracellular] ⇌ HCO3- [extracellular] + Ursodeoxycholic acid 3-sulfate [cytosol]. Ursodeoxycholic acid 3-sulfate transport via bicarbonate countertransport, encoded by LOC102988795. PMID 19131563.
- HCO3- [cytosol] + ursodeoxycholate [extracellular] ⇌ HCO3- [extracellular] + ursodeoxycholate [cytosol]. Ursodeoxycholic acid transport via bicarbonate countertransport, encoded by SLC51A or SLC51B or LOC102988795. PMID 25210150, 26579438.
- ATP [cytosol] + H2O [cytosol] + ursodeoxycholate [cytosol] → ADP [cytosol] + H+ [cytosol] + Pi [cytosol] + ursodeoxycholate [extracellular]. Transport of Bile Acid, Ursodeoxycholate, Active Transport, encoded by ABCB11 or LOC102975085 or ABCC2 or ABCC3. PMID 19498215.
- 2 Na+ [extracellular] + ursodeoxycholate [extracellular] → 2 Na+ [cytosol] + ursodeoxycholate [cytosol]. Ursodeoxycholic acid transport via sodium cotransport, encoded by SLC10A1 or SLC10A2. PMID 25210150, 26579438.
- ATP [cytosol] + H2O [cytosol] + Ursodeoxycholic acid 3-sulfate [cytosol] → ADP [cytosol] + H+ [cytosol] + Pi [cytosol] + Ursodeoxycholic acid 3-sulfate [extracellular]. Ursodeoxycholic acid 3-sulfate ABC bile acid transporter, encoded by ABCG2 or LOC102975085 or ABCC2 or ABCC3. PMID 19131563, 25210150.
- ATP [cytosol] + H2O [cytosol] + Ursocholic acid; 3alpha,7beta,12alpha-Trihydroxy-5beta-cholan-24-oic acid; 3alpha,7beta,12alpha-Trihydroxy-5beta-cholanic acid; 7beta-Hydroxyisocholic acid; 7-Epicholic acid [cytosol] → ADP [cytosol] + H+ [cytosol] + Pi [cytosol] + Ursocholic acid; 3alpha,7beta,12alpha-Trihydroxy-5beta-cholan-24-oic acid; 3alpha,7beta,12alpha-Trihydroxy-5beta-cholanic acid; 7beta-Hydroxyisocholic acid; 7-Epicholic acid [extracellular]. Ursocholic acid ABC bile acid transporter, encoded by ABCB11 or LOC102975085 or ABCC2 or ABCC3. PMID 25210150, 26579438, 23506869.
- 2 Na+ [extracellular] + Ursocholic acid; 3alpha,7beta,12alpha-Trihydroxy-5beta-cholan-24-oic acid; 3alpha,7beta,12alpha-Trihydroxy-5beta-cholanic acid; 7beta-Hydroxyisocholic acid; 7-Epicholic acid [extracellular] → 2 Na+ [cytosol] + Ursocholic acid; 3alpha,7beta,12alpha-Trihydroxy-5beta-cholan-24-oic acid; 3alpha,7beta,12alpha-Trihydroxy-5beta-cholanic acid; 7beta-Hydroxyisocholic acid; 7-Epicholic acid [cytosol]. Ursocholic acid transport via sodium cotransport, encoded by SLC10A1 or SLC10A2. PMID 25210150, 26579438.
- ATP [cytosol] + H2O [cytosol] + Tauroursodeoxycholic acid 3-sulfate [cytosol] → ADP [cytosol] + H+ [cytosol] + Pi [cytosol] + Tauroursodeoxycholic acid 3-sulfate [extracellular]. Tauroursodeoxycholic acid 3-sulfate ABC bile acid transporter, encoded by ABCG2 or LOC102975085 or ABCC2 or ABCC3. PMID 19131563, 25210150.
- ATP [cytosol] + H2O [cytosol] + Taurohyocholic acid; N-(3alpha,6alpha,7alpha-Trihydroxy-5beta-cholan-24-oyl)taurine [cytosol] → ADP [cytosol] + H+ [cytosol] + Pi [cytosol] + Taurohyocholic acid; N-(3alpha,6alpha,7alpha-Trihydroxy-5beta-cholan-24-oyl)taurine [extracellular]. taurohyocholic acid ABC bile acid transporter, encoded by ABCB11 or ABCC2 or ABCC3. PMID 25210150, 26579438.
- 2 Na+ [extracellular] + Taurohyocholic acid; N-(3alpha,6alpha,7alpha-Trihydroxy-5beta-cholan-24-oyl)taurine [extracellular] → 2 Na+ [cytosol] + Taurohyocholic acid; N-(3alpha,6alpha,7alpha-Trihydroxy-5beta-cholan-24-oyl)taurine [cytosol]. taurohyocholic acid transport via sodium cotransport, encoded by SLC10A1 or SLC10A2. PMID 25210150, 26579438.
- ATP [cytosol] + H2O [cytosol] + Taurodeoxycholic acid 3-sulfate [cytosol] → ADP [cytosol] + H+ [cytosol] + Pi [cytosol] + Taurodeoxycholic acid 3-sulfate [extracellular]. Taurodeoxycholic acid 3-sulfate ABC bile acid transporter, encoded by ABCG2 or LOC102975085 or ABCC2 or ABCC3. PMID 19131563, 25210150.
- ATP [cytosol] + H2O [cytosol] + Taurochenodeoxycholic acid 3-sulfate [cytosol] → ADP [cytosol] + H+ [cytosol] + Pi [cytosol] + Taurochenodeoxycholic acid 3-sulfate [extracellular]. Taurochenodeoxycholic acid 3-sulfate ABC bile acid transporter, encoded by ABCG2 or LOC102975085 or ABCC2 or ABCC3. PMID 19131563, 25210150.
- ATP [cytosol] + H2O [cytosol] + Taurocholic acid 3-sulfate [cytosol] → ADP [cytosol] + H+ [cytosol] + Pi [cytosol] + Taurocholic acid 3-sulfate [extracellular]. Taurocholic acid 3-sulfate ABC bile acid transporter, encoded by ABCG2 or LOC102975085 or ABCC2 or ABCC3. PMID 19131563, 25210150.
- ATP [cytosol] + H2O [cytosol] + sulfochenodeoxycholate [cytosol] → ADP [cytosol] + H+ [cytosol] + Pi [cytosol] + sulfochenodeoxycholate [extracellular]. Transport of Bile Acid, Sulfochenodeoxycholate, Active Transport, encoded by ABCG2 or LOC102975085 or ABCC2 or ABCC3. PMID 19498215.
- 2 Na+ [extracellular] + sulfochenodeoxycholate [extracellular] → 2 Na+ [cytosol] + sulfochenodeoxycholate [cytosol]. HMR_5439, encoded by SLC10A1 or SLC10A2. PMID 11076396, 11819755, 17404808, 6384004.
- thyroxine [cytosol] ⇌ thyroxine [extracellular]. HMR_6055, encoded by SLCO4A1 or SLCO3A1 or SLC16A2 or SLCO1C1 or LOC102988795. PMID 12883891, 12856180, 11023036, 1554704, 18021224, 4553030, 793184, 8725559, 8781017, 12739169.
- HCO3- [cytosol] + triiodothyronine [extracellular] → HCO3- [extracellular] + triiodothyronine [cytosol]. HMR_6098, encoded by SLCO4A1 or SLCO1C1 or LOC102988795 or SLCO1A2.
- triiodothyronine [cytosol] ⇌ triiodothyronine [extracellular]. HMR_6056, encoded by SLC16A2. PMID 12883891, 12856180, 11023036, 1554704, 18021224, 4553030, 793184, 8725559, 8781017, 12739169.
- triiodothyronine [cytosol] ⇌ triiodothyronine [endoplasmic reticulum]. HMR_6797, no gene assigned.
- HCO3- [cytosol] + prostaglandin E2 [extracellular] → HCO3- [extracellular] + prostaglandin E2 [cytosol]. HMR_6101, encoded by SLCO2A1 or SLCO4A1 or SLCO3A1 or SLCO1A2.
- ATP [cytosol] + H2O [cytosol] + prostaglandin E2 [cytosol] → ADP [cytosol] + H+ [cytosol] + Pi [cytosol] + prostaglandin E2 [extracellular]. HMR_8935, encoded by LOC102975085.
- prostaglandin E2 [extracellular] → prostaglandin E2 [cytosol]. HMR_6246, encoded by SLCO2A1 or SLC22A3 or SLC22A2 or ENSPCTG00005003152 or SLCO3A1. PMID 12883891, 12856180, 11023036, 1554704, 18021224, 4553030, 793184, 8725559, 8781017, 12739169.
- prostaglandin E2 [endoplasmic reticulum] ⇌ prostaglandin E2 [cytosol]. Transport of Prostaglandin E2, Endoplasmatic Reticulum (EC 6.2.1.2), no gene assigned.
- prostaglandin E2 [mitochondria] ⇌ prostaglandin E2 [cytosol]. Transport of Prostaglandin E2, Mitochondrial, no gene assigned.
- chloride [extracellular] + HCO3- [cytosol] → chloride [cytosol] + HCO3- [extracellular]. HMR_6525, encoded by SLC26A4 or SLC26A3 or SLC4A2 or SLC4A9 or SLC4A3 or SLC4A1 or LOC102996403.
- 2 chloride [extracellular] + HCO3- [cytosol] → 2 chloride [cytosol] + HCO3- [extracellular]. HMR_6532, encoded by SLC4A10 or SLC26A6 or SLC4A8.
- chloride [extracellular] + 2 HCO3- [cytosol] → chloride [cytosol] + 2 HCO3- [extracellular]. HMR_6534, encoded by SLC26A2 or SLC26A7 or SLC26A9 or SLC26A8.
- estradiol-17beta 3-glucuronide [extracellular] + HCO3- [cytosol] → estradiol-17beta 3-glucuronide [cytosol] + HCO3- [extracellular]. HMR_7651, encoded by SLCO4A1 or SLCO1C1 or LOC102988795 or SLCO1A2.
- ATP [cytosol] + estradiol-17beta 3-glucuronide [cytosol] + H2O [cytosol] → ADP [cytosol] + estradiol-17beta 3-glucuronide [extracellular] + H+ [cytosol] + Pi [cytosol]. HMR_7650, encoded by LOC102975085.
- estradiol-17beta 3-glucuronide [cytosol] ⇌ estradiol-17beta 3-glucuronide [endoplasmic reticulum]. HMR_7649, encoded by SLCO4A1 or SLCO1C1 or LOC102988795 or SLCO1A2.
- 2 HCO3- [cytosol] + Na+ [cytosol] → 2 HCO3- [extracellular] + Na+ [extracellular]. HMR_8076, encoded by SLC4A4 or SLC4A5 or SLC4A7 or SLC4A9.
- 3 HCO3- [cytosol] + Na+ [cytosol] → 3 HCO3- [extracellular] + Na+ [extracellular]. HMR_8077, encoded by SLC4A4 or SLC4A5 or SLC4A7 or SLC4A9.
- HCO3- [cytosol] + leukotriene C4 [extracellular] → HCO3- [extracellular] + leukotriene C4 [cytosol]. HMR_8551, encoded by LOC102988795.
- leukotriene C4 [cytosol] → leukotriene C4 [extracellular]. HMR_1082, encoded by ABCC1. PMID 2753893, 10064732.
- bilirubin [extracellular] + HCO3- [cytosol] → bilirubin [cytosol] + HCO3- [extracellular]. HMR_8635, encoded by LOC102988795.
- glycocholate [extracellular] + HCO3- [cytosol] → glycocholate [cytosol] + HCO3- [extracellular]. HMR_8879, encoded by LOC102988795 or SLCO1A2.
- glycocholate [cytosol] + lepidimoide [cytosol] ⇌ glycocholate [extracellular] + lepidimoide [extracellular]. HMR_1852, encoded by SLC10A1. PMID 15975683.
- glycocholate [extracellular] ⇌ glycocholate [cytosol]. Bile Acid Intracellular Transport (EC 2.4.1.88), no gene assigned.
- glycocholate [peroxisome] ⇌ glycocholate [cytosol]. Bile Acid Intracellular Transport, no gene assigned.
- glycochenodeoxycholate [cytosol] + lepidimoide [cytosol] ⇌ glycochenodeoxycholate [extracellular] + lepidimoide [extracellular]. HMR_1859, no gene assigned.
- glycochenodeoxycholate [extracellular] ⇌ glycochenodeoxycholate [cytosol]. Bile Acid Intracellular Transport (EC 1.14.19.1), no gene assigned.
- glycochenodeoxycholate [peroxisome] ⇌ glycochenodeoxycholate [cytosol]. Bile Acid Intracellular Transport (EC 1.14.19.1), no gene assigned.
- HCO3- [cytosol] + prostaglandin D2 [extracellular] → HCO3- [extracellular] + prostaglandin D2 [cytosol]. HMR_8932, encoded by SLCO2A1.
- prostaglandin D2 [cytosol] ⇌ prostaglandin D2 [endoplasmic reticulum]. HMR 1331, no gene assigned.
- HCO3- [cytosol] + prostaglandin E1 [extracellular] → HCO3- [extracellular] + prostaglandin E1 [cytosol]. HMR_8933, encoded by SLCO2A1.
- ATP [cytosol] + H2O [cytosol] + prostaglandin E1 [cytosol] → ADP [cytosol] + H+ [cytosol] + Pi [cytosol] + prostaglandin E1 [extracellular]. HMR_8934, encoded by LOC102975085.
- prostaglandin E1 [extracellular] → prostaglandin E1 [cytosol]. HMR_6268, encoded by SLCO2A1 or SLCO3A1. PMID 12883891, 12856180, 11023036, 1554704, 18021224, 4553030, 793184, 8725559, 8781017, 12739169.
- HCO3- [cytosol] + prostaglandin H2 [extracellular] → HCO3- [extracellular] + prostaglandin H2 [cytosol]. HMR_8936, encoded by SLCO2A1.
- prostaglandin H2 [cytosol] ⇌ prostaglandin H2 [extracellular]. HMR_6273, encoded by LOC102975521 or LOC102975812. PMID 12883891, 12856180, 11023036, 1554704, 18021224, 4553030, 793184, 8725559, 8781017, 12739169.
- prostaglandin H2 [cytosol] ⇌ prostaglandin H2 [endoplasmic reticulum]. HMR 1311, no gene assigned.
- HCO3- [cytosol] + prostaglandin I2 [extracellular] → HCO3- [extracellular] + prostaglandin I2 [cytosol]. HMR_8937, no gene assigned.
- prostaglandin I2 [cytosol] ⇌ prostaglandin I2 [extracellular]. HMR_6274, encoded by LOC102975521 or LOC102975812. PMID 12883891, 12856180, 11023036, 1554704, 18021224, 4553030, 793184, 8725559, 8781017, 12739169.
- prostaglandin I2 [cytosol] ⇌ prostaglandin I2 [endoplasmic reticulum]. HMR_1309, no gene assigned.
- prostaglandin I2 ⇌ 15-Keto-Prostaglandin F2A in the cytosol. Formation of Prostaglandin I2, no gene assigned. PMID 21962087.
- L-lactate [extracellular] + 15-Keto-Prostaglandin F2A [cytosol] ⇌ L-lactate [cytosol] + 15-Keto-Prostaglandin F2A [extracellular]. Transport of 15-Keto-Prostaglandin F2A, Lactate Antiport (EC 3.1.1.4), no gene assigned. PMID 11997326.
- L-lactate [cytosol] + pyruvate [extracellular] ⇌ L-lactate [extracellular] + pyruvate [cytosol]. HMR_6018, encoded by ENSPCTG00005001963 or SLC16A4 or SLC16A5 or SLC16A6 or SLC16A7 or SLC16A3 or SLC16A8. PMID 12739169.
- H+ [extracellular] + L-lactate [extracellular] → H+ [cytosol] + L-lactate [cytosol]. HMR_5998, encoded by ENSPCTG00005001963 or SLC16A4 or SLC16A5 or SLC16A6 or SLC16A7 or SLC16A3 or SLC16A8. PMID 12739169, 18305372.
- acetate [extracellular] + L-lactate [cytosol] ⇌ acetate [cytosol] + L-lactate [extracellular]. HMR_6033, encoded by ENSPCTG00005001963 or SLC16A4 or SLC16A5 or SLC16A6 or SLC16A7 or SLC16A3 or SLC16A8. PMID 12739169.
- acetate [cytosol] + pyruvate [extracellular] ⇌ acetate [extracellular] + pyruvate [cytosol]. HMR_6015, encoded by ENSPCTG00005001963 or SLC16A4 or SLC16A5 or SLC16A6 or SLC16A7 or SLC16A3 or SLC16A8. PMID 12739169.
- acetate [extracellular] + H+ [extracellular] → acetate [cytosol] + H+ [cytosol]. HMR_4935, encoded by ENSPCTG00005001963 or SLC16A4 or SLC16A5 or SLC16A6 or SLC16A7 or SLC16A3 or SLC16A8. PMID 12107270, 12739169, 12829793, 17173541, 17245649, 18305372, 18375207, 8476015, 8557697, 9651205, 9786900.
- acetate [cytosol] + formate [extracellular] ⇌ acetate [extracellular] + formate [cytosol]. HMR_6031, encoded by ENSPCTG00005001963 or SLC16A4 or SLC16A5 or SLC16A6 or SLC16A7 or SLC16A3 or SLC16A8. PMID 12739169.
- acetate [cytosol] + propanoate [extracellular] ⇌ acetate [extracellular] + propanoate [cytosol]. HMR_6032, encoded by ENSPCTG00005001963 or SLC16A4 or SLC16A5 or SLC16A6 or SLC16A7 or SLC16A3 or SLC16A8. PMID 12739169.
- acetate [cytosol] + butyrate [extracellular] ⇌ acetate [extracellular] + butyrate [cytosol]. HMR_6034, encoded by ENSPCTG00005001963 or SLC16A4 or SLC16A5 or SLC16A6 or SLC16A7 or SLC16A3 or SLC16A8. PMID 12739169.
- acetate [cytosol] + retinoate [extracellular] ⇌ acetate [extracellular] + retinoate [cytosol]. HMR_6035, encoded by ENSPCTG00005001963 or SLC16A4 or SLC16A5 or SLC16A6 or SLC16A7 or SLC16A3 or SLC16A8. PMID 12739169.
- pyruvate [cytosol] + retinoate [extracellular] ⇌ pyruvate [extracellular] + retinoate [cytosol]. HMR_6020, encoded by ENSPCTG00005001963 or SLC16A4 or SLC16A5 or SLC16A6 or SLC16A7 or SLC16A3 or SLC16A8. PMID 12739169.
- H+ [extracellular] + pyruvate [extracellular] → H+ [cytosol] + pyruvate [cytosol]. HMR_4928, encoded by ENSPCTG00005001963 or SLC16A4 or SLC16A5 or SLC16A6 or SLC16A7 or SLC16A3 or SLC16A8. PMID 12739169, 18305372.
- formate [cytosol] + pyruvate [extracellular] ⇌ formate [extracellular] + pyruvate [cytosol]. HMR_6016, encoded by ENSPCTG00005001963 or SLC16A4 or SLC16A5 or SLC16A6 or SLC16A7 or SLC16A3 or SLC16A8. PMID 12739169.
- formate [cytosol] + propanoate [extracellular] ⇌ formate [extracellular] + propanoate [cytosol]. HMR_6037, encoded by ENSPCTG00005001963 or SLC16A4 or SLC16A5 or SLC16A6 or SLC16A7 or SLC16A3 or SLC16A8. PMID 12739169.
- formate [extracellular] + L-lactate [cytosol] ⇌ formate [cytosol] + L-lactate [extracellular]. HMR_6038, encoded by ENSPCTG00005001963 or SLC16A4 or SLC16A5 or SLC16A6 or SLC16A7 or SLC16A3 or SLC16A8. PMID 12739169.
- butyrate [cytosol] + formate [extracellular] ⇌ butyrate [extracellular] + formate [cytosol]. HMR_6039, encoded by ENSPCTG00005001963 or SLC16A4 or SLC16A5 or SLC16A6 or SLC16A7 or SLC16A3 or SLC16A8. PMID 12739169.
- butyrate [cytosol] + propanoate [extracellular] ⇌ butyrate [extracellular] + propanoate [cytosol]. HMR_6043, encoded by ENSPCTG00005001963 or SLC16A4 or SLC16A5 or SLC16A6 or SLC16A7 or SLC16A3 or SLC16A8. PMID 12739169.
- butyrate [extracellular] + L-lactate [cytosol] ⇌ butyrate [cytosol] + L-lactate [extracellular]. HMR_6048, encoded by ENSPCTG00005001963 or SLC16A4 or SLC16A5 or SLC16A6 or SLC16A7 or SLC16A3 or SLC16A8. PMID 12739169.
- butyrate [cytosol] + retinoate [extracellular] ⇌ butyrate [extracellular] + retinoate [cytosol]. HMR_6051, encoded by ENSPCTG00005001963 or SLC16A4 or SLC16A5 or SLC16A6 or SLC16A7 or SLC16A3 or SLC16A8. PMID 12739169.
- butyrate [extracellular] + Na+ [extracellular] ⇌ butyrate [cytosol] + Na+ [cytosol]. Butyrate Transport by Smct1, encoded by SLC5A8.
- butyrate [cytosol] + H+ [cytosol] ⇌ H+ [mitochondria] + butyrate [mitochondria]. Butyrate Mitochondrial Transport via Proton Symport, Reversible, encoded by ENSPCTG00005001963.
- butyrate [extracellular] + H+ [extracellular] ⇌ butyrate [cytosol] + H+ [cytosol]. Butyrate Transport via Proton Symport, Reversible, encoded by ENSPCTG00005001963. PMID 10510291, 11827462, 12739169, 7835905, 8476015, 9508842, 9649795, 9824713.
- formate [cytosol] + retinoate [extracellular] ⇌ formate [extracellular] + retinoate [cytosol]. HMR_6040, encoded by ENSPCTG00005001963 or SLC16A4 or SLC16A5 or SLC16A6 or SLC16A7 or SLC16A3 or SLC16A8. PMID 12739169.
- propanoate [cytosol] + retinoate [extracellular] ⇌ propanoate [extracellular] + retinoate [cytosol]. HMR_6044, encoded by ENSPCTG00005001963 or SLC16A4 or SLC16A5 or SLC16A6 or SLC16A7 or SLC16A3 or SLC16A8. PMID 12739169.
- propanoate [cytosol] + pyruvate [extracellular] ⇌ propanoate [extracellular] + pyruvate [cytosol]. HMR_6017, encoded by ENSPCTG00005001963 or SLC16A4 or SLC16A5 or SLC16A6 or SLC16A7 or SLC16A3 or SLC16A8. PMID 12739169.
- L-lactate [cytosol] + propanoate [extracellular] ⇌ L-lactate [extracellular] + propanoate [cytosol]. HMR_6042, encoded by ENSPCTG00005001963 or SLC16A4 or SLC16A5 or SLC16A6 or SLC16A7 or SLC16A3 or SLC16A8. PMID 12739169.
- L-lactate [cytosol] + retinoate [extracellular] ⇌ L-lactate [extracellular] + retinoate [cytosol]. HMR_6049, encoded by ENSPCTG00005001963 or SLC16A4 or SLC16A5 or SLC16A6 or SLC16A7 or SLC16A3 or SLC16A8. PMID 12739169.
- L-lactate [extracellular] + Na+ [extracellular] → L-lactate [cytosol] + Na+ [cytosol]. HMR_8515, encoded by SLC5A8.
- H+ [cytosol] + L-lactate [cytosol] ⇌ H+ [mitochondria] + L-lactate [mitochondria]. HMR_5411, encoded by ENSPCTG00005001963. PMID 12811560, 18305372.
- H+ [cytosol] + L-lactate [cytosol] ⇌ H+ [peroxisome] + L-lactate [peroxisome]. HMR_3007, encoded by ENSPCTG00005001963. PMID 12739169, 18305372.
- L-lactate [peroxisome] → L-lactate [cytosol]. Lactate Transport, no gene assigned.
- L-lactate [cytosol] → L-lactate [mitochondria]. Transport of L-Lactate via Diffusion, Mitochondrial (EC 2.3.1.21), encoded by AQP9. PMID 12096044, 16126913, 9733774.
- L-lactate [extracellular] + prostaglandin A2 [cytosol] ⇌ L-lactate [cytosol] + prostaglandin A2 [extracellular]. Transport of Prostaglandin A2, Lactate Antiport, no gene assigned. PMID 11997326.
- L-lactate [extracellular] + prostaglandin J2 [cytosol] ⇌ L-lactate [cytosol] + prostaglandin J2 [extracellular]. Transport of Prostaglandin J2, Lactate Antiport, no gene assigned. PMID 11997326.
- L-lactate [extracellular] + prostaglandin E3 [cytosol] ⇌ L-lactate [cytosol] + prostaglandin E3 [extracellular]. Transport of Prostaglandin E3, Lactate Antiport, no gene assigned. PMID 11997326.
- 6-oxo-prostaglandin F1alpha [cytosol] + L-lactate [extracellular] ⇌ L-lactate [cytosol] + 6-oxo-prostaglandin F1alpha [extracellular]. Transport of 6-Oxo-Prostaglandin F1Alpha, Lactate Antiport, no gene assigned. PMID 11997326.
- 15-deoxy-PGD2 [cytosol] + L-lactate [extracellular] ⇌ L-lactate [cytosol] + 15-deoxy-PGD2 [extracellular]. Transport of 15-Deoxy-Pgd2, Antiport with Lactate, no gene assigned. PMID 11997326.
- prostaglandin E3 [cytosol] ⇌ prostaglandin E3 [extracellular]. HMR_6269, no gene assigned. PMID 12883891, 12856180, 11023036, 1554704, 18021224, 4553030, 793184, 8725559, 8781017, 12739169.
- prostaglandin J2 [cytosol] ⇌ prostaglandin J2 [extracellular]. Transport of Prostaglandin J2, Diffusion, no gene assigned.
- prostaglandin A2 [cytosol] ⇌ prostaglandin A2 [extracellular]. HMR_6260, no gene assigned. PMID 12883891, 12856180, 11023036, 1554704, 18021224, 4553030, 793184, 8725559, 8781017, 12739169.
- retinoate [cytosol] ⇌ retinoate [extracellular]. HMR_8721, no gene assigned.
- retinoate [cytosol] → retinoate [endoplasmic reticulum]. HMR_8722, no gene assigned.
- retinoate [cytosol] ⇌ retinoate [nucleus]. Retinoate Transport, Nuclear (EC 1.5.1.12), no gene assigned. PMID 1503811.
- propanoate [cytosol] → propanoate [mitochondria]. Propionate Transport, Diffusion, no gene assigned. PMID 8135845.
- Na+ [extracellular] + propanoate [extracellular] ⇌ Na+ [cytosol] + propanoate [cytosol]. Propionate Transport by Smct1, encoded by SLC5A8.
- propanoate [extracellular] → propanoate [cytosol]. Propionate Transport, Diffusion, no gene assigned. PMID 8135845.
- H+ [cytosol] + pyruvate [cytosol] → H+ [mitochondria] + pyruvate [mitochondria]. HMR_4926, encoded by MPC1 or LOC112063256 or MPC1L. PMID 12739169, 18305372.
- acetoacetate [cytosol] + pyruvate [mitochondria] ⇌ acetoacetate [mitochondria] + pyruvate [cytosol]. HMR_5426, no gene assigned.
- H+ [cytosol] + pyruvate [cytosol] ⇌ H+ [peroxisome] + pyruvate [peroxisome]. HMR_4930, encoded by ENSPCTG00005001963 or SLC16A4 or SLC16A5 or SLC16A6 or SLC16A7 or SLC16A3 or SLC16A8. PMID 12739169, 18305372.
- Na+ [extracellular] + pyruvate [extracellular] ⇌ Na+ [cytosol] + pyruvate [cytosol]. Pyruvate Transport by Smct1, encoded by SLC5A8.
- chloride [extracellular] + 2 formate [cytosol] → chloride [cytosol] + 2 formate [extracellular]. HMR_6529, encoded by SLC26A4.
- 2 chloride [extracellular] + formate [cytosol] → 2 chloride [cytosol] + formate [extracellular]. HMR_8670, encoded by SLC26A6.
- formate [cytosol] ⇌ formate [mitochondria]. HMR_4944, encoded by SLC19A1. PMID 11300510, 16171773, 18288723, 3768436, 911815.
- formate [cytosol] ⇌ formate [nucleus]. HMR_8871, no gene assigned.
- formate [cytosol] ⇌ formate [endoplasmic reticulum]. HMR_4942, encoded by SLC19A1. PMID 11300510, 16171773, 18288723, 3768436, 911815.
- acetate [cytosol] ⇌ acetate [mitochondria]. HMR_5292, encoded by SLC16A13 or SLC16A9 or SLC16A12. PMID 11004451, 911815.
- acetate [cytosol] + H+ [cytosol] ⇌ acetate [mitochondria] + H+ [mitochondria]. Acetate Mitochondrial Transport via Proton Symport (EC 2.1.1.4), no gene assigned. PMID 10198029, 15755952.
- acetate [peroxisome] ⇌ acetate [cytosol]. HMR_9679, no gene assigned.
- acetate [cytosol] ⇌ acetate [Golgi apparatus]. HMR_8496, encoded by SLC16A13 or SLC16A9 or SLC16A12.
- HCO3- [cytosol] ⇌ HCO3- [mitochondria]. Free Diffusion, no gene assigned. PMID 911815.
- glutathionyl-leukotriene C4 [cytosol] + HCO3- [cytosol] + Chenodeoxycholate [extracellular] → glutathionyl-leukotriene C4 [extracellular] + HCO3- [extracellular] + Chenodeoxycholate [cytosol]. Resistance-Nodulation-Cell Division (Rnd) Tcdb:2.A.60.1.14, encoded by SLCO1A2. PMID 11076394, 11076396, 14579113.
- ATP [cytosol] + H2O [cytosol] + Chenodeoxycholate [cytosol] → ADP [cytosol] + H+ [cytosol] + Pi [cytosol] + Chenodeoxycholate [extracellular]. ATP-Binding Cassette (ABC) Tcdb:3.A.1.208.2, encoded by ABCC2. PMID 14716480, 15209530, 15297262.
- 2 Na+ [extracellular] + Chenodeoxycholate [extracellular] → 2 Na+ [cytosol] + Chenodeoxycholate [cytosol]. Glycoside-Pentoside-Hexuronide (Gph):Cation Symporter Tcdb:2.A.28.1.1, encoded by SLC10A1. PMID 11076396, 11819755, 17404808, 6384004.
- Chenodeoxycholate [cytosol] ⇌ Chenodeoxycholate [endoplasmic reticulum]. Facilitated Diffusion, no gene assigned. PMID 15975683.
- HCO3- [cytosol] + S-glutathionyl-2-4-dinitrobenzene [cytosol] + Chenodeoxycholate [extracellular] → HCO3- [extracellular] + S-glutathionyl-2-4-dinitrobenzene [extracellular] + Chenodeoxycholate [cytosol]. Resistance-Nodulation-Cell Division (Rnd) Tcdb:2.A.60.1.14, encoded by SLCO1A2. PMID 11076394, 11076396, 14579113.
- HCO3- [cytosol] + S-glutathionyl-ethacrynic acid [cytosol] + Chenodeoxycholate [extracellular] → HCO3- [extracellular] + S-glutathionyl-ethacrynic acid [extracellular] + Chenodeoxycholate [cytosol]. Resistance-Nodulation-Cell Division (Rnd) Tcdb:2.A.60.1.14, encoded by SLCO1A2. PMID 11076394, 11076396, 14579113.
- HCO3- [cytosol] + S-glutathionyl-ethacrynic acid [cytosol] + 10-HETE [extracellular] → 10-HETE [cytosol] + HCO3- [extracellular] + S-glutathionyl-ethacrynic acid [extracellular]. Resistance-Nodulation-Cell Division (Rnd) Tcdb:2.A.60.1.5, encoded by LOC102988795. PMID 11076396, 14579113.
- coproporphyrin I [extracellular] + HCO3- [cytosol] → coproporphyrin I [cytosol] + HCO3- [extracellular]. Transport by OATP1B Carriers into Extracellular Space, encoded by LOC102988795. PMID 26383540.
- coproporphyrin I [cytosol] ⇌ coproporphyrin I [extracellular]. HMR_9649, no gene assigned.
- ATP [cytosol] + coproporphyrin I [cytosol] + H2O [cytosol] → ADP [cytosol] + coproporphyrin I [extracellular] + H+ [cytosol] + Pi [cytosol]. Transport by Atb Binding Cassette Transporter ABCc2 into Extracellular Space (EC 3.6.3.44), encoded by ABCC2. PMID 19656454.
- coproporphyrin III [extracellular] + HCO3- [cytosol] → coproporphyrin III [cytosol] + HCO3- [extracellular]. Transport by OATP1B Carriers into Extracellular Space (EC 3.6.3.44), encoded by SLCO2B1 or LOC102988795. PMID 26383540.
- coproporphyrin III [cytosol] ⇌ coproporphyrin III [extracellular]. HMR_9650, no gene assigned.
- ATP [cytosol] + coproporphyrin III [cytosol] + H2O [cytosol] → ADP [cytosol] + coproporphyrin III [extracellular] + H+ [cytosol] + Pi [cytosol]. Transport by Atb Binding Cassette Transporter ABCc2 into Extracellular Space, encoded by ABCC2 or ABCB6. PMID 19656454, 25573285.
- 2 ATP [cytosol] + 2 H2O [cytosol] + sulfate [cytosol] → 2 ADP [cytosol] + 2 H+ [cytosol] + 2 Pi [cytosol] + sulfate [extracellular]. HMR_1913, no gene assigned. PMID 15297262.
- 2 Na+ [extracellular] + sulfate [extracellular] → 2 Na+ [cytosol] + sulfate [cytosol]. HMR_7699, encoded by SLC13A1 or SLC13A4.
- chloride [extracellular] + 2 sulfate [cytosol] → chloride [cytosol] + 2 sulfate [extracellular]. HMR_6530, encoded by SLC26A6.
- 3 Na+ [extracellular] + sulfate [extracellular] → 3 Na+ [cytosol] + sulfate [cytosol]. HMR_7700, encoded by SLC13A1.
- sulfate [cytosol] ⇌ sulfate [lysosome]. HMR_7770, no gene assigned.
- sulfate [endoplasmic reticulum] ⇌ sulfate [cytosol]. HMR 9626, no gene assigned.
- ATP [cytosol] + H2O [cytosol] + sulfate [cytosol] → ADP [cytosol] + H+ [cytosol] + Pi [cytosol] + sulfate [extracellular]. Active Transport (EC 4.1.3.6), no gene assigned. PMID 15297262.
- oxalate [cytosol] + 2 sulfate [extracellular] → oxalate [extracellular] + 2 sulfate [cytosol]. HMR_8736, encoded by SLC26A6.
- sulfate [cytosol] + 5-hydroxyindoleacetate [extracellular] ⇌ 5-hydroxyindoleacetate [cytosol] + sulfate [extracellular]. Transport of 5-Hydroxyindoleacetate, encoded by SLC4A1.
- 2 H+ [extracellular] + sulfate [extracellular] → 2 H+ [cytosol] + sulfate [cytosol]. HMR_9590, encoded by SLC26A2 or SLC26A1.
- sulfate [cytosol] + quinolinate [extracellular] ⇌ quinolinate [cytosol] + sulfate [extracellular]. Transport of Quinolinic Acid, encoded by SLC22A6.
- methylmalonate [cytosol] + sulfate [extracellular] ⇌ sulfate [cytosol] + methylmalonate [extracellular]. Transport of Methylmalonate, Antiport with Sulphate, no gene assigned. PMID 18213522.
- methylmalonate [cytosol] + sulfite [extracellular] ⇌ sulfite [cytosol] + methylmalonate [extracellular]. Transport of Methylmalonate, Antiport with Sulphite, no gene assigned. PMID 18213522.
- methylmalonate [cytosol] + thiosulfate [extracellular] ⇌ thiosulfate [cytosol] + methylmalonate [extracellular]. Transport of Methylmalonate, Antiport with Thio-Sulphate, no gene assigned. PMID 18213522.
- methylmalonate [cytosol] + Pi [extracellular] ⇌ Pi [cytosol] + methylmalonate [extracellular]. Transport of Methylmalonate, Antiport with Phsophate, no gene assigned. PMID 18213522.
- Na+ [cytosol] + sulfite [cytosol] ⇌ Na+ [extracellular] + sulfite [extracellular]. HMR 3951, no gene assigned.
- 2 ferricytochrome C [mitochondria] + H2O [cytosol] + sulfite [cytosol] → 2 ferrocytochrome C [mitochondria] + 2 H+ [cytosol] + sulfate [cytosol]. HMR_4184 (EC 1.8.2.1), encoded by SUOX. PMID 17459792.
- taurocholate [extracellular] ⇌ taurocholate [cytosol]. Bile Acid Intracellular Transport (EC 6.2.1.5), no gene assigned.
- taurocholate [peroxisome] ⇌ taurocholate [cytosol]. Bile Acid Intracellular Transport (EC 3.2.1.26), no gene assigned.
- prostaglandin G2 [cytosol] ⇌ prostaglandin G2 [extracellular]. HMR_6272, encoded by LOC102975521 or LOC102975812. PMID 12883891, 12856180, 11023036, 1554704, 18021224, 4553030, 793184, 8725559, 8781017, 12739169.
- prostaglandin G2 [cytosol] ⇌ prostaglandin G2 [endoplasmic reticulum]. HMR 1306, no gene assigned.
- prostaglandin F2beta [cytosol] ⇌ prostaglandin F2beta [extracellular]. HMR_6271, encoded by LOC102975521 or LOC102975812. PMID 12883891, 12856180, 11023036, 1554704, 18021224, 4553030, 793184, 8725559, 8781017, 12739169.
- prostaglandin F1alpha [cytosol] ⇌ prostaglandin F1alpha [extracellular]. HMR_6270, encoded by LOC102975521 or LOC102975812. PMID 12883891, 12856180, 11023036, 1554704, 18021224, 4553030, 793184, 8725559, 8781017, 12739169.
- prostaglandin E3 [nucleus] ⇌ prostaglandin E3 [cytosol]. Transport of Prostaglandin E3, Intracellular, no gene assigned.
- prostaglandin D3 [cytosol] ⇌ prostaglandin D3 [extracellular]. HMR_6267, encoded by LOC102975521 or LOC102975812. PMID 12883891, 12856180, 11023036, 1554704, 18021224, 4553030, 793184, 8725559, 8781017, 12739169.
- GSH [cytosol] → GSH [peroxisome]. HMR_9014, no gene assigned.
- GSH [cytosol] ⇌ GSH [endoplasmic reticulum]. HMR_1035, no gene assigned.
- GSH [cytosol] → GSH [extracellular]. Utilized Transport (EC 1.8.1.9), no gene assigned. PMID 15845416.
- ATP [cytosol] + glutathionyl-leukotriene C4 [cytosol] + H2O [cytosol] → ADP [cytosol] + glutathionyl-leukotriene C4 [extracellular] + H+ [cytosol] + Pi [cytosol]. HMR_5443, encoded by ABCC5.
- estrone 3-sulfate [extracellular] → estrone 3-sulfate [cytosol]. HMR_6248, encoded by SLCO2B1. PMID 12883891, 12856180, 11023036, 1554704, 18021224, 4553030, 793184, 8725559, 8781017, 12739169.
- estrone 3-sulfate [extracellular] + 2 Na+ [extracellular] → estrone 3-sulfate [cytosol] + 2 Na+ [cytosol]. HMR_7946, encoded by SLC10A1 or SLC10A2.
- AKG [cytosol] + Indoxyl Sulfate [extracellular] → AKG [extracellular] + Indoxyl Sulfate [cytosol]. Indoxyl Sulfate Transport into the Kidney via Oat1 (Slc22A6), encoded by SLC22A6. PMID 21476605, 21343587, 21303967.
- AKG [extracellular] + 2-Hydroxy-Glutarate [cytosol] ⇌ AKG [cytosol] + 2-Hydroxy-Glutarate [extracellular]. Transport of 2-Hydroxy-Glutarate, Extracellular, Antiport, encoded by SLC22A8.
- AKG [extracellular] + Glutarate [cytosol] ⇌ AKG [cytosol] + Glutarate [extracellular]. Transport of Glutarate, Extracellular, Antiport, encoded by SLC22A8.
- AKG [cytosol] + 5-hydroxytryptophol [extracellular] ⇌ 5-hydroxytryptophol [cytosol] + AKG [extracellular]. Transport by Oat1/Oat3 into Extracellular Space, encoded by SLC22A6 or SLC22A8. PMID 14737013.
- 2-aminoadipate 6-semialdehyde [cytosol] + L-2-aminoadipate [mitochondria] ⇌ 2-aminoadipate 6-semialdehyde [mitochondria] + L-2-aminoadipate [cytosol]. HMR_4738, no gene assigned.
- L-2-aminoadipate [extracellular] ⇌ L-2-aminoadipate [cytosol]. Transport of L-2-Aminoadipate, no gene assigned.
- acetoacetate [cytosol] + H+ [cytosol] → acetoacetate [mitochondria] + H+ [mitochondria]. HMR_4977, encoded by ENSPCTG00005001963. PMID 12739169, 18305372.
- acetoacetate [cytosol] ⇌ acetoacetate [peroxisome]. Acetoacetate Intracellular Transport Unknown Mechanism (EC 2.3.1.16), no gene assigned.
- (R)-3-hydroxybutanoate [cytosol] + H+ [cytosol] → (R)-3-hydroxybutanoate [mitochondria] + H+ [mitochondria]. HMR_5016, encoded by ENSPCTG00005001963. PMID 12739169, 18305372.
- (R)-3-hydroxybutanoate [mitochondria] + H+ [inner mitochondria] → (R)-3-hydroxybutanoate [cytosol] + H+ [mitochondria]. HMR_5015, no gene assigned.
- 2-hydroxybutyrate [extracellular] + H+ [extracellular] → 2-hydroxybutyrate [cytosol] + H+ [cytosol]. HMR_8075, encoded by ENSPCTG00005001963 or SLC16A7 or SLC16A3.
- hydroxide [extracellular] + THF [cytosol] ⇌ hydroxide [cytosol] + THF [extracellular]. HMR_7685, encoded by SLC19A1. PMID 9602167.
- hydroxide [cytosol] + thiamin-P [extracellular] ⇌ hydroxide [extracellular] + thiamin-P [cytosol]. HMR_7686, encoded by SLC19A1. PMID 9602167.
- 3 hydroxide [extracellular] + thiamin-PPP [cytosol] → 3 hydroxide [cytosol] + thiamin-PPP [extracellular]. HMR_7687, encoded by SLC19A1. PMID 9602167.
- 20alpha-hydroxy-4-pregnen-3-one [extracellular] + hydroxide [cytosol] ⇌ 20alpha-hydroxy-4-pregnen-3-one [cytosol] + hydroxide [extracellular]. Hydroxyprogesterone Transport, Antiport, encoded by SLC19A1. PMID 17687501.
- 20alpha-hydroxy-4-pregnen-3-one [cytosol] ⇌ 20alpha-hydroxy-4-pregnen-3-one [extracellular]. HMR_7977, no gene assigned.
- 20alpha-hydroxy-4-pregnen-3-one [extracellular] + ATP [cytosol] + H2O [cytosol] + Na+ [extracellular] → 20alpha-hydroxy-4-pregnen-3-one [cytosol] + ADP [cytosol] + H+ [cytosol] + Na+ [cytosol] + Pi [cytosol]. Hydroxyprogesterone Transport, Active, no gene assigned. PMID 14980004.
- 4-coumarate [cytosol] + hydroxide [extracellular] ⇌ hydroxide [cytosol] + 4-coumarate [extracellular]. Transport of Trans-4-Coumarate, Extracellular, encoded by ENSPCTG00005013544. PMID 21538853, 17229912.
- hydroxide [cytosol] + 5,10-methylene-THF [extracellular] ⇌ 5,10-methylene-THF [cytosol] + hydroxide [extracellular]. Transport by Rfc into Extracellular Space, encoded by SLC19A1. PMID 12852262.
- 5,10-methylene-THF [cytosol] ⇌ 5,10-methylene-THF [mitochondria]. HMR_3950, no gene assigned.
- 5,10-methylene-THF [cytosol] + ATP [cytosol] + H2O [cytosol] → ADP [cytosol] + H+ [cytosol] + Pi [cytosol] + 5,10-methylene-THF [extracellular]. Transport by ABCa11 into Extracellular Space, encoded by ABCG2 or LOC102983763 or ABCC5 or LOC102975085 or ENSPCTG00005009733 or ABCC2 or ABCC1. PMID 21568705.
- H+ [extracellular] + 5,10-methylene-THF [extracellular] → 5,10-methylene-THF [cytosol] + H+ [cytosol]. Transport by Pcet into Extracellular Space, encoded by SLC46A1. PMID 24653705, 23609145.
- 5,10-methylene-THF [extracellular] → 5,10-methylene-THF [cytosol]. Transport by Folr into Extracellular Space (EC 3.6.3.44), encoded by FOLR2 or FOLR1 or ENSPCTG00005020083. PMID 21568705.
- H2O [cytosol] + thiamin-P [extracellular] ⇌ H2O [extracellular] + thiamin-P [cytosol]. Thiamine Monophosphate Transport in via Anion Antiport, encoded by SLC19A1. PMID 10542220, 14770311.
- H2O [mitochondria] + thiamin-P [cytosol] ⇌ H2O [cytosol] + thiamin-P [mitochondria]. Thiamine Monophosphate Transport, Mitochondrial, no gene assigned. PMID 12014993, 9755848.
- thiamin-P [extracellular] ⇌ thiamin-P [cytosol]. Thiamine Monophosphate Transport (Passive - Red Blood Cell), no gene assigned. PMID 21749716.
- H2O [cytosol] + THF [extracellular] ⇌ H2O [extracellular] + THF [cytosol]. Tetrahydrofolate Transport via Anion Antiport, encoded by SLC19A1. PMID 11375437, 14770311.
- THF [cytosol] ⇌ THF [mitochondria]. HMR_3952, no gene assigned.
- THF [cytosol] ⇌ THF [lysosome]. HMR_8134, no gene assigned.
- 2 chloride [extracellular] + Na+ [extracellular] + NH4+ [extracellular] → 2 chloride [cytosol] + Na+ [cytosol] + NH4+ [cytosol]. HMR_6526, encoded by SLC12A2 or SLC12A1.
- chloride [extracellular] + NH4+ [extracellular] → chloride [cytosol] + NH4+ [cytosol]. HMR_6527, encoded by SLC12A7 or SLC12A4 or SLC12A6.
- chloride [extracellular] + 2 iodide [cytosol] → chloride [cytosol] + 2 iodide [extracellular]. HMR_8671, encoded by SLC26A4.
- iodide [extracellular] + Na+ [extracellular] → iodide [cytosol] + Na+ [cytosol]. HMR 6989, encoded by SLC5A5.
- iodide [cytosol] → iodide [extracellular]. HMR_7739, encoded by SLC5A8.
- iodide [extracellular] + 2 Na+ [extracellular] → iodide [cytosol] + 2 Na+ [cytosol]. HMR_8924, encoded by SLC5A5.
- iodide [cytosol] ⇌ iodide [endoplasmic reticulum]. HMR_6990, no gene assigned.
- alanine [extracellular] + chloride [extracellular] + 2 Na+ [extracellular] → alanine [cytosol] + chloride [cytosol] + 2 Na+ [cytosol]. HMR_9591, encoded by SLC6A9 or SLC6A14.
- alanine [cytosol] + glycine [extracellular] ⇌ alanine [extracellular] + glycine [cytosol]. HMR_5458, encoded by SLC3A2 or SLC7A10 or SLC7A5. PMID 14770309, 14770310.
- alanine [extracellular] → alanine [cytosol]. HMR_5077, encoded by (SLC3A2 and SLC7A8) or SLC7A2 or SLC7A3 or SLC43A1 or SLC7A10 or SLC7A1 or LOC102973667 or LOC114485343 or SLC7A5 or SLC7A7. PMID 12930836, 16288981, 911815, 10049700, 10574970, 11389679, 11557028, 11564694, 12824232, 14574404.
- alanine [cytosol] + glutamine [extracellular] ⇌ alanine [extracellular] + glutamine [cytosol]. HMR_5473, encoded by SLC3A2 or SLC7A10 or SLC7A5. PMID 14770309, 14770310.
- alanine [extracellular] + Na+ [extracellular] → alanine [cytosol] + Na+ [cytosol]. HMR_5305, encoded by LOC102981180 or SLC7A2 or SLC1A4 or SLC7A3 or SLC38A4 or ENSPCTG00005013406 or SLC38A2 or SLC38A1 or SLC7A1 or SLC6A14 or SLC6A15 or LOC102990142. PMID 12845534, 10823827, 11452978, 15632147.
- alanine [cytosol] + serine [extracellular] ⇌ alanine [extracellular] + serine [cytosol]. HMR_5474, encoded by SLC7A5. PMID 14770309, 14770310.
- alanine [extracellular] + H+ [cytosol] + 2 Na+ [extracellular] → alanine [cytosol] + H+ [extracellular] + 2 Na+ [cytosol]. HMR_5307, encoded by SLC38A5 or SLC38A3.
- alanine [cytosol] + methionine [extracellular] ⇌ alanine [extracellular] + methionine [cytosol]. HMR_5475, encoded by SLC7A5. PMID 14770309, 14770310.
- alanine [cytosol] + tryptophan [extracellular] ⇌ alanine [extracellular] + tryptophan [cytosol]. HMR_5476, encoded by SLC7A5. PMID 14770309, 14770310.
- alanine [cytosol] + phenylalanine [extracellular] ⇌ alanine [extracellular] + phenylalanine [cytosol]. HMR_5477, encoded by SLC7A5. PMID 14770309, 14770310.
- alanine [cytosol] + tyrosine [extracellular] ⇌ alanine [extracellular] + tyrosine [cytosol]. HMR_5478, encoded by SLC7A5. PMID 14770309, 14770310.
- alanine [cytosol] + cysteine [extracellular] ⇌ alanine [extracellular] + cysteine [cytosol]. HMR_5479, encoded by SLC7A5. PMID 14770309, 14770310.
- alanine [cytosol] + leucine [extracellular] ⇌ alanine [extracellular] + leucine [cytosol]. HMR_5480, encoded by SLC7A5. PMID 14770309, 14770310.